A KEGG organism pathway
Organism: Thermus aquaticus (Prokaryotes > Bacteria > Deinococcota > Thermus)
Genes are placed on KEGG's reference pathway by orthology. The organism may not use every step.

[Reactions]
  3-Hydroxy-3-(4-methylpent-3-en-1-yl)glutaryl-CoA => 7-Methyl-3-oxo-6-octenoyl-CoA. 3-Hydroxy-3-(4-methylpent-3-en-1-yl)glutaryl-CoA <=> 7-Methyl-3-oxo-6-octenoyl-CoA + Acetate (R08090, EC 4.1.3.4). Catalysed by hydroxymethylglutaryl-CoA lyase: TO73_1817.
  7-Methyl-3-oxo-6-octenoyl-CoA => 5-Methylhex-4-enoyl-CoA. 7-Methyl-3-oxo-6-octenoyl-CoA + CoA <=> 5-Methylhex-4-enoyl-CoA + Acetyl-CoA (R08091, EC 2.3.1.16). Catalysed by acetyl-CoA acyltransferase: TO73_0831, TO73_1061.
  5-Methyl-3-oxo-4-hexenoyl-CoA => 3-Methylcrotonyl-CoA. 5-Methyl-3-oxo-4-hexenoyl-CoA + CoA <=> 3-Methylcrotonyl-CoA + Acetyl-CoA (R08095, EC 2.3.1.16). Catalysed by acetyl-CoA acyltransferase: TO73_0831, TO73_1061.

Name of this pathway: Pinene, camphor and geraniol degradation - Thermus aquaticus
KEGG pathway taq00907
Class: Metabolism > Metabolism of terpenoids and polyketides
